GMP biosynthesis via salvage pathway in Scandinavium goeteborgense

Class: Purine metabolism. Proteins placed by automatic annotation (unreviewed entries).

Sub-pathway: GMP from guanine
Step 1 of 1: hypoxanthine phosphoribosyltransferase (EC 2.4.2.8); xanthine phosphoribosyltransferase (EC 2.4.2.22). Genes: gpt (EC847_11173, A0A4R6EDZ9)
  IMP + diphosphate = hypoxanthine + 5-phospho-alpha-D-ribose 1-diphosphate [RHEA:17973]
  GMP + diphosphate = guanine + 5-phospho-alpha-D-ribose 1-diphosphate [RHEA:25424]
  XMP + diphosphate = xanthine + 5-phospho-alpha-D-ribose 1-diphosphate [RHEA:10800]

Not placed at a step:
Member: inosine kinase (EC 2.7.1.73). Genes: gsk (EC847_11229, A0A4R6EE01)
  inosine + ATP = IMP + ADP + H(+) [RHEA:21140]
  guanosine + ATP = GMP + ADP + H(+) [RHEA:27710]
